Gut microbiome atlas model msp_0068: Phosphonate and phosphinate metabolism
Organism: [Eubacterium] rectale (metagenomic species pangenome msp_0068)
5 reactions.
The model file names no subsystems; reactions are grouped by the subsystem or pathway that their identifiers have in BiGG, VMH, KEGG or MetaCyc, so a group may be only a fragment of its pathway.

reaction | equation | compartment | EC | gene rule | PMID
rxn00462: Phosphoenolpyruvate 2,3-phosphonomutase | Phosphoenolpyruvate => H+ + 3-Phosphonopyruvate | cytosol | 5.4.2.9 | - | -
rxn02845: 3-phosphonopyruvate carboxy-lyase | H+ + 3-Phosphonopyruvate => CO2 + Phosphonoacetaldehyde | cytosol | 4.1.1.82 | - | -
rxn02900: (2-Aminoethyl)phosphonate:pyruvate aminotransferase | Pyruvate + Ciliatine <=> L-Alanine + Phosphonoacetaldehyde | cytosol | 2.6.1.37 | - | -
rxn01885: CTP:choline-phosphate cytidylyltransferase | CTP + H+ + 2-Trimethylaminoethylphosphonate <=> PPi + CMP-2-trimethylaminoethylphosphonate | cytosol | 2.7.7.15 | - | -
rxn14043: acetyl-CoA:demethylphosphinothricin N-acetyltransferase | Acetyl-CoA + Demethylphosphinothricin <=> CoA + N-Adpt | cytosol | 2.3.1.-, 2.3.1.183 | - | -